Alanine and Aspartate Metabolism in Deinococcus proteolyticus MRP
Subsystem of EMBL GEMs Deinococcus proteolyticus MRP, a genome-scale metabolic model of Deinococcus proteolyticus MRP. It holds 4 reactions and 5 genes.
The model file names no subsystems; reactions are grouped by the subsystem or pathway that their identifiers have in BiGG, VMH, KEGG or MetaCyc, so a group may be only a fragment of its pathway.

reaction | equation | compartment | EC | gene rule | PMID
Alanine racemase | L-Alanine ⇌ D-Alanine | cytosol | 5.1.1.1 | WP_013614502.1 | -
D-Amino acid dehydrogenase | D-Alanine + Flavin adenine dinucleotide oxidized + H2O → Flavin adenine dinucleotide reduced + Ammonium + Pyruvate | cytosol | 1.4.99.1 | WP_013615480.1 | -
L-asparaginase | L-Asparagine + H2O → L-Aspartate + Ammonium | cytosol | 3.5.1.38 | WP_013613969.1 | -
Aspartate transaminase | 2-Oxoglutarate + L-Aspartate ⇌ L-Glutamate + Oxaloacetate | cytosol | 2.6.1.1 | WP_013613946.1 or WP_013615132.1 | -

Genes: WP_013614502.1, WP_013613969.1, WP_013613946.1, WP_013615132.1, WP_013615480.1